A KEGG organism pathway
Organism: Gorilla gorilla gorilla (western lowland gorilla) (Eukaryotes > Animals > Mammals > Primates)
Derived from the reference map by orthology, which does not show that the pathway is active here.

## Interactions and regulation (reference wiring, genes placed by orthology)
- RPTOR binds MTOR.
- MTOR binds MLST8.
- The complex of RPTOR + MTOR + MLST8 inhibits the complex of ULK2 + ATG13 + ATG101 by phosphorylation.
- The complex of RPTOR + MTOR + MLST8 activates IGBP1.
- IGBP1 activates PPP2CB/PPP2CA.
- PPP2CB/PPP2CA inhibits the complex of ULK2 + ATG13 + ATG101 by dephosphorylation.
- ULK2 activates ATG13.
- ATG13 binds ATG101.
- PIK3C3 activates 1-Phosphatidyl-D-myo-inositol by phosphorylation.
- ATG10 activates ATG12/101138073 [ATG12].
- ATG5 binds ATG12/101138073 [ATG12].
- ATG16L1 binds the complex of ATG12/101138073 [ATG12] + ATG5.
- The complex of ATG16L1 + ATG12/101138073 [ATG12] + ATG5 indirectly activates GABARAPL2 group (GABARAPL2, GABARAP, GABARAPL1, 101126737 [GABARAP], 101136984 [GABARAP]).
- The complex of ATG16L1 + ATG12/101138073 [ATG12] + ATG5 activates ATG3.
- ATG3 activates GABARAPL2 group.
- ATG4C group (ATG4C, ATG4A, ATG4B, ATG4D) activates GABARAPL2 group.
- ATG4C group inhibits the complex of GABARAPL2 group + Phosphatidylethanolamine.
- ATG7 activates ATG12/101138073 [ATG12] and GABARAPL2 group.

## Genes
- PIK3C3 (101152991): phosphatidylinositol 3-kinase catalytic subunit type 3 [K00914; EC 2.7.1.137]
- PPP2CB (101125226): serine/threonine-protein phosphatase 2A catalytic subunit beta isoform [K04382; EC 3.1.3.16]
- PPP2CA (101152519): serine/threonine-protein phosphatase 2A catalytic subunit alpha isoform [K04382; EC 3.1.3.16]
- MTOR (101138990): serine/threonine-protein kinase mTOR [K07203; EC 2.7.11.1]
- RPTOR (101137206): regulatory-associated protein of mTOR [K07204]
- MLST8 (101134909): target of rapamycin complex subunit LST8 isoform X1 [K08266]
- ULK2 (101133270): serine/threonine-protein kinase ULK2 isoform X1 [K08269; EC 2.7.11.1]
- ATG13 (101147052): autophagy-related protein 13 isoform X1 [K08331]
- PIK3R4 (101143072): phosphoinositide 3-kinase regulatory subunit 4 [K08333; EC 2.7.11.1]
- BECN1 (101130002): beclin-1 isoform X1 [K08334]
- BECN2 (101131888): beclin-2 [K08334]
- 101138073: ubiquitin-like protein ATG12 [K08336]
- ATG12 (101150573): ubiquitin-like protein ATG12 isoform X1 [K08336]
- ATG7 (101129500): ubiquitin-like modifier-activating enzyme ATG7 isoform X3 [K08337]
- ATG5 (101142651): autophagy protein 5 isoform X1 [K08339]
- 101126737: gamma-aminobutyric acid receptor-associated protein-like 3 [K08341]
- 101136984: gamma-aminobutyric acid receptor-associated protein-like 2 [K08341]
- GABARAPL2 (101141496): gamma-aminobutyric acid receptor-associated protein-like 2 [K08341]
- GABARAP (101146727): gamma-aminobutyric acid receptor-associated protein [K08341]
- GABARAPL1 (101154391): gamma-aminobutyric acid receptor-associated protein-like 1 isoform X2 [K08341]
- ATG4C (101127429): cysteine protease ATG4C [K08342; EC 3.4.22.-]
- ATG4A (101131860): cysteine protease ATG4A isoform X1 [K08342; EC 3.4.22.-]
- ATG4B (101132371): cysteine protease ATG4B isoform X1 [K08342; EC 3.4.22.-]
- ATG4D (101154089): cysteine protease ATG4D isoform X2 [K08342; EC 3.4.22.-]
- ATG3 (101149230): ubiquitin-like-conjugating enzyme ATG3 [K08343]
- IGBP1 (101123765): immunoglobulin-binding protein 1 [K17606]
- ATG10 (101152517): ubiquitin-like-conjugating enzyme ATG10 [K17888]
- ATG16L1 (101141349): autophagy-related protein 16-1 isoform X2 [K17890]
- ATG2B (101134087): autophagy-related protein 2 homolog B isoform X1 [K17906]
- ATG2A (129525248): autophagy-related protein 2 [K17906]
- ATG9B (101147969): autophagy-related protein 9B isoform X1 [K17907]
- ATG9A (109025455): autophagy-related protein 9A [K17907]
- WIPI2 (101130514): WD repeat domain phosphoinositide-interacting protein 2 isoform X1 [K17908]
- WIPI1 (101148284): WD repeat domain phosphoinositide-interacting protein 1 [K17908]
- ATG101 (101149461): autophagy-related protein 101 [K19730]

Name of this pathway: Autophagy - other - Gorilla gorilla gorilla (western lowland gorilla)
KEGG pathway ggo04136
Class: Cellular Processes > Transport and catabolism
